Organism: Klebsiella pneumoniae IS43. Proteins placed by automatic annotation (unreviewed entries).

Sub-pathway: 5-aminolevulinate from L-glutamyl-tRNA(Glu)
Step 1 of 2: glutamyl-tRNA reductase (EC 1.2.1.70). Genes: hemA (W1DJZ1)
  (S)-4-amino-5-oxopentanoate + tRNA(Glu) + NADP(+) = L-glutamyl-tRNA(Glu) + NADPH + H(+) [RHEA:12344]

Sub-pathway: coproporphyrinogen-III from 5-aminolevulinate
Step 1 of 4: porphobilinogen synthase (EC 4.2.1.24). Genes: W1DLP8
  2 5-aminolevulinate = porphobilinogen + 2 H2O + H(+) [RHEA:24064]
Step 3 of 4: uroporphyrinogen-III synthase (EC 4.2.1.75). Genes: W1DHV7
  hydroxymethylbilane = uroporphyrinogen III + H2O [RHEA:18965]
Step 4 of 4: uroporphyrinogen decarboxylase (EC 4.1.1.37). Genes: hemE (W1DQN6)
  uroporphyrinogen III + 4 H(+) = coproporphyrinogen III + 4 CO2 [RHEA:19865]

Sub-pathway: protoporphyrinogen-IX from coproporphyrinogen-III (AdoMet route)
Step 1 of 1: coproporphyrinogen dehydrogenase (EC 1.3.98.3). Genes: W1DSG4
  coproporphyrinogen III + 2 S-adenosyl-L-methionine = protoporphyrinogen IX + 2 5'-deoxyadenosine + 2 L-methionine + 2 CO2 [RHEA:15425]

Sub-pathway: protoporphyrin-IX from protoporphyrinogen-IX
Step 1 of 1: protoporphyrinogen IX dehydrogenase (quinone) (EC 1.3.5.3). Genes: hemG (W1DHI1)
  protoporphyrinogen IX + 3 a quinone = protoporphyrin IX + 3 a quinol [RHEA:65032]
  protoporphyrinogen IX + 3 a menaquinone = protoporphyrin IX + 3 a menaquinol [RHEA:27409]
  protoporphyrinogen IX + 3 a ubiquinone = protoporphyrin IX + 3 a ubiquinol [RHEA:63936]

Pathway: protoporphyrin-IX biosynthesis (porphyrin-containing compound metabolism) in Klebsiella pneumoniae IS43.
